AGORA2 Roseburia inulinivorans ERR1203941: Nucleotide interconversion
Organism: Roseburia inulinivorans ERR1203941
40 reactions and 25 genes.

- AMP + ATP <=> 2 ADP in the cytosol. Adenylate Kinase (EC 2.7.4.3), encoded by ERR1203941.contigs.RAST.CDS.1409. Rhea 12976; KEGG R00127; MetaNetX MNXR95450.
- ATP => 3,5-cyclic AMP(1-) + Diphosphate in the cytosol. Adenylate Cyclase (EC 4.6.1.1), encoded by ERR1203941.contigs.RAST.CDS.2174 or ERR1203941.contigs.RAST.CDS.2174. Rhea 15392; KEGG R00089; MetaNetX MNXR95444.
- ADPribose + H2O => AMP + 2 H+ + alpha-D-Ribose 5-phosphate in the cytosol. ADPribose Diphosphatase (EC 3.6.1.13), encoded by ERR1203941.contigs.RAST.CDS.2490. MetaNetX MNXR95480.
- L-aspartate + GTP + IMP => N6-(1,2-Dicarboxyethyl)-AMP + GDP + 2 H+ + phosphate in the cytosol. Adenylosuccinate Synthase (EC 6.3.4.4), encoded by ERR1203941.contigs.RAST.CDS.3421. Rhea 15756; KEGG R01135; MetaNetX MNXR95495.
- H2O + adenosine 3,5-bismonophosphate(4-) => AMP + phosphate in the cytosol. 3, 5-Bisphosphate Nucleotidase (EC 3.1.3.7, 3.1.3.97), no gene assigned. Rhea 10043; KEGG R00188; MetaNetX MNXR96321.
- ATP + Cytidine => ADP + CMP + H+ in the cytosol. ATPcytidine 5-Phosphotransferase (EC 2.7.1.213, 2.7.1.48), encoded by ERR1203941.contigs.RAST.CDS.2075 or ERR1203941.contigs.RAST.CDS.228. Rhea 24677; KEGG R00513; MetaNetX MNXR97041.
- Cytidine + GTP => CMP + GDP + H+ in the cytosol. cytidine kinase (GTP) (EC 2.7.1.213, 2.7.1.48), encoded by ERR1203941.contigs.RAST.CDS.2075 or ERR1203941.contigs.RAST.CDS.228. Rhea 28165; KEGG R00517; MetaNetX MNXR97042.
- Cytidine + ITP(3-) => CMP + H+ + IDP(3-) in the cytosol. ITPcytidine 5-phosphotransferase (EC 2.7.4.14), encoded by ERR1203941.contigs.RAST.CDS.3576 or ERR1203941.contigs.RAST.CDS.355 or ERR1203941.contigs.RAST.CDS.2235 or ERR1203941.contigs.RAST.CDS.2569 or ERR1203941.contigs.RAST.CDS.2753 or ERR1203941.contigs.RAST.CDS.1522. MetaNetX MNXR73711.
- ATP + CMP <=> ADP + CDP in the cytosol. Cytidylate Kinase (CMP) (EC 2.7.4.14, 2.7.4.25), encoded by ERR1203941.contigs.RAST.CDS.1522 or ERR1203941.contigs.RAST.CDS.2753 or ERR1203941.contigs.RAST.CDS.2569 or ERR1203941.contigs.RAST.CDS.2235 or ERR1203941.contigs.RAST.CDS.3576 or ERR1203941.contigs.RAST.CDS.355. Rhea 11603; KEGG R00512; MetaNetX MNXR97047.
- ATP + dCMP <=> ADP + dCDP in the cytosol. Cytidylate Kinase (dCMP) (EC 2.7.4.13, 2.7.4.14, 2.7.4.25), encoded by ERR1203941.contigs.RAST.CDS.1522 or ERR1203941.contigs.RAST.CDS.355 or ERR1203941.contigs.RAST.CDS.3576 or ERR1203941.contigs.RAST.CDS.2235 or ERR1203941.contigs.RAST.CDS.2569 or ERR1203941.contigs.RAST.CDS.2753. Rhea 25097; KEGG R01665; MetaNetX MNXR97053.
- ATP + dGMP <=> ADP + dGDP in the cytosol. Deoxyguanylate Kinase (dGMP:ATP) (EC 2.7.4.12, 2.7.4.13, 2.7.4.8), encoded by ERR1203941.contigs.RAST.CDS.3527 or ERR1203941.contigs.RAST.CDS.1904. Rhea 12700; KEGG R02090; MetaNetX MNXR97320.
- Deoxyuridine + phosphate <=> 2-Deoxy-D-ribose 1-phosphate + uracil in the cytosol. Deoxyuridine Phosphorylase (EC 2.4.2.1, 2.4.2.2, 2.4.2.3, 2.4.2.4), encoded by ERR1203941.contigs.RAST.CDS.537. Rhea 22827; KEGG R02484; MetaNetX MNXR97818.
- H2O + Hypoxanthine + NAD+ => H+ + NADH + Xanthine in the cytosol. hypoxanthine dehydrogenase (EC 1.17.1.4), encoded by ERR1203941.contigs.RAST.CDS.3612. Rhea 24673; KEGG R01768; MetaNetX MNXR100747.
- phosphate + xanthosine <=> alpha-D-Ribose 1-phosphate + Xanthine in the cytosol. Purine-Nucleoside Phosphorylase (Xanthosine) (EC 2.4.2.-, 2.4.2.1), encoded by ERR1203941.contigs.RAST.CDS.537. Rhea 27641; KEGG R02297; MetaNetX MNXR103349.
- Adenosine + phosphate <=> Adenine + alpha-D-Ribose 1-phosphate in the cytosol. Purine-Nucleoside Phosphorylase (Adenosine) (EC 2.4.2.1), encoded by ERR1203941.contigs.RAST.CDS.537. Rhea 27645; KEGG R01561; MetaNetX MNXR103343.
- H2O + IMP + NAD+ => H+ + NADH + Xanthosine 5-phosphate in the cytosol. IMP Dehydrogenase (EC 1.1.1.205), encoded by ERR1203941.contigs.RAST.CDS.3161 or ERR1203941.contigs.RAST.CDS.637. Rhea 11711; KEGG R01130; MetaNetX MNXR100830.
- ATP + L-glutamine + H2O + Xanthosine 5-phosphate => AMP + L-glutamate + GMP + 2 H+ + Diphosphate in the cytosol. GMP Synthase (EC 6.3.5.2), encoded by ERR1203941.contigs.RAST.CDS.1314. Rhea 11683; KEGG R01231; MetaNetX MNXR100384.
- ATP + GMP <=> ADP + GDP in the cytosol. Guanylate Kinase (GMP:ATP) (EC 2.7.4.8), encoded by ERR1203941.contigs.RAST.CDS.1904 or ERR1203941.contigs.RAST.CDS.3527. Rhea 20783; KEGG R00332; MetaNetX MNXR100144.
- dATP + GMP <=> dADP + GDP in the cytosol. guanylate kinase (GMPdATP) (EC 2.7.4.8), encoded by ERR1203941.contigs.RAST.CDS.3527 or ERR1203941.contigs.RAST.CDS.1904. MetaNetX MNXR69139.
- ATP + dAMP(2-) <=> ADP + dADP in the cytosol. ATP:AMP Phosphotransferase Ec:2.7.4.11, encoded by ERR1203941.contigs.RAST.CDS.1409. MetaNetX MNXR68634.
- GMP + H2O => Guanosine + phosphate in the cytosol. 5-Nucleotidase (GMP) (EC 3.1.3.5), encoded by ERR1203941.contigs.RAST.CDS.3727. Rhea 27717; KEGG R01227; MetaNetX MNXR100381.
- H2O + Xanthosine 5-phosphate => phosphate + xanthosine in the cytosol. 5-Nucleotidase (XMP) (EC 3.1.3.5), encoded by ERR1203941.contigs.RAST.CDS.3727. Rhea 28533; KEGG R02719; MetaNetX MNXR102029.
- ATP + GDP <=> ADP + GTP in the cytosol. Nucleoside-Diphosphate Kinase (ATP:GDP) (EC 2.7.4.6), no gene assigned. Rhea 27689; KEGG R00330; MetaNetX MNXR96119.
- ATP + UDP <=> ADP + UTP in the cytosol. Nucleoside-Diphosphate Kinase (ATP:UDP) (EC 2.7.4.6), no gene assigned. Rhea 25101; KEGG R00156; MetaNetX MNXR101935.
- ATP + Ammonium + UTP => ADP + CTP + 2 H+ + phosphate in the cytosol. CTP Synthase (NH3) (EC 6.3.4.2), encoded by ERR1203941.contigs.RAST.CDS.3476. Rhea 16600; KEGG R00571; MetaNetX MNXR96944.
- CTP + Reduced thioredoxin => dCTP + H2O + Oxidized thioredoxin in the cytosol. ribonucleoside-triphosphate reductase (CTP) (EC 1.17.4.2), encoded by ERR1203941.contigs.RAST.CDS.201. KEGG R02022; MetaNetX MNXR104076.
- Cytidine + UTP => CMP + H+ + UDP in the cytosol. UTPcytidine 5-phosphotransferase (EC 2.7.1.48), encoded by ERR1203941.contigs.RAST.CDS.228 or ERR1203941.contigs.RAST.CDS.2075. MetaNetX MNXR73672.
- Reduced thioredoxin + UTP => dUTP + H2O + Oxidized thioredoxin in the cytosol. ribonucleoside-triphosphate reductase (UTP) (EC 1.17.4.2), encoded by ERR1203941.contigs.RAST.CDS.201. KEGG R02023; MetaNetX MNXR104079.
- dAMP(2-) + H2O => 2-deoxyadenosine + phosphate in the cytosol. 5-Nucleotidase (dAMP) (EC 3.1.3.5, 3.1.3.89), encoded by ERR1203941.contigs.RAST.CDS.3727. Rhea 29374; KEGG R02088; MetaNetX MNXR102036.
- 2-deoxyadenosine + H2O + H+ => Deoxyinosine + Ammonium in the cytosol. Deoxyadenosine Deaminase (EC 3.5.4.4), encoded by ERR1203941.contigs.RAST.CDS.1779. Rhea 28193; KEGG R02556; MetaNetX MNXR97076.
- AMP + H2O => Adenosine + phosphate in the cytosol. 5-Nucleotidase (AMP) (EC 3.1.3.5), encoded by ERR1203941.contigs.RAST.CDS.3727. Rhea 29378; KEGG R00183; MetaNetX MNXR102037.
- dGMP + H2O => Deoxyguanosine + phosphate in the cytosol. 5-Nucleotidase (dGMP) (EC 3.1.3.5, 3.1.3.89), encoded by ERR1203941.contigs.RAST.CDS.3727. Rhea 29382; KEGG R01968; MetaNetX MNXR102038.
- ATP + Reduced thioredoxin => dATP + H2O + Oxidized thioredoxin in the cytosol. ribonucleoside-triphosphate reductase (ATP) (EC 1.17.4.2), encoded by ERR1203941.contigs.RAST.CDS.201. KEGG R02014; MetaNetX MNXR104070.
- GTP + Reduced thioredoxin => dGTP + H2O + Oxidized thioredoxin in the cytosol. ribonucleoside-triphosphate reductase (GTP) (EC 1.17.4.2), encoded by ERR1203941.contigs.RAST.CDS.201. KEGG R02020; MetaNetX MNXR104073.
- dGTP + H2O => Deoxyguanosine + triphosphate(5-) in the cytosol. Nucleoside triphosphate tripolyhydrolase (EC 3.1.5.1), encoded by ERR1203941.contigs.RAST.CDS.367. MetaNetX MNXR69563.
- AMP + triphosphate(5-) <=> ADP + Diphosphate in the cytosol. adenylate kinase (Inorganic triphosphate) (EC 2.7.4.3), encoded by ERR1203941.contigs.RAST.CDS.1409. MetaNetX MNXR480.
- dUMP + 5,10-Methylenetetrahydrofolate => 7,8-Dihydrofolate + dTMP in the cytosol. Thymidylate Synthase (EC 2.1.1.45), encoded by ERR1203941.contigs.RAST.CDS.865. KEGG R02101; MetaNetX MNXR104889.
- ATP + dTMP => ADP + dTDP in the cytosol. DTMP Kinase (EC 2.7.4.12, 2.7.4.13, 2.7.4.9), no gene assigned. Rhea 13520; KEGG R02094; MetaNetX MNXR97804.
- ATP + dTDP <=> ADP + dTTP in the cytosol. Nucleoside-Diphosphate Kinase (ATP:dTDP) (EC 2.7.4.6), no gene assigned. Rhea 27685; KEGG R02093; MetaNetX MNXR101937.
- ATP + UMP <=> ADP + UDP in the cytosol. UMP Kinase (EC 2.7.4.14, 2.7.4.22, 2.7.4.4), no gene assigned. KEGG R00158; MetaNetX MNXR105118.

Genes: ERR1203941.contigs.RAST.CDS.1409, ERR1203941.contigs.RAST.CDS.2174, ERR1203941.contigs.RAST.CDS.2490, ERR1203941.contigs.RAST.CDS.3421, ERR1203941.contigs.RAST.CDS.3476, ERR1203941.contigs.RAST.CDS.2075, ERR1203941.contigs.RAST.CDS.228, ERR1203941.contigs.RAST.CDS.3576, ERR1203941.contigs.RAST.CDS.355, ERR1203941.contigs.RAST.CDS.2235, ERR1203941.contigs.RAST.CDS.2569, ERR1203941.contigs.RAST.CDS.2753, ERR1203941.contigs.RAST.CDS.1522, ERR1203941.contigs.RAST.CDS.1779, ERR1203941.contigs.RAST.CDS.3527, ERR1203941.contigs.RAST.CDS.1904, ERR1203941.contigs.RAST.CDS.537, ERR1203941.contigs.RAST.CDS.1314, ERR1203941.contigs.RAST.CDS.3612, ERR1203941.contigs.RAST.CDS.3161, ERR1203941.contigs.RAST.CDS.637, ERR1203941.contigs.RAST.CDS.3727, ERR1203941.contigs.RAST.CDS.367, ERR1203941.contigs.RAST.CDS.201, ERR1203941.contigs.RAST.CDS.865